One subsystem of AGORA2 Paraprevotella xylaniphila YIT 11841, a genome-scale metabolic model of Paraprevotella xylaniphila YIT 11841, version 2.01: 13 reactions and 15 genes.
Reactions are grouped by the subsystem they have in other AGORA2 strains.

1. D-Fructose 1-Phosphate D-Glyceraldehyde-3-Phosphate-Lyase, EC 4.1.2.13
   D-Fructose 1-phosphate <-> Dihydroxyacetone phosphate + D-Glyceraldehyde  (cytoplasm)
   Genes: g.3278.peg.2712
   Rhea 30854; KEGG R02568; MetaNetX MNXR99460

2. L-fuculose 1-phosphate aldolase, EC 4.1.2.17
   L-Fuculose 1-phosphate <-> Dihydroxyacetone phosphate + (S)-lactaldehyde  (cytoplasm)
   Genes: g.3278.peg.3052
   MetaNetX MNXR82812

3. L-fucose isomerase, EC 5.3.1.25
   L-fucose <-> L-fuculose  (cytoplasm)
   Genes: g.3278.peg.3105
   MetaNetX MNXR2192

4. L-fuculokinase, EC 2.7.1.51
   ATP + L-fuculose -> ADP + L-Fuculose 1-phosphate + proton  (cytoplasm)
   Genes: g.3278.peg.3136
   MetaNetX MNXR2193

5. Hexokinase (D-Mannose:ATP), EC 2.7.1.1, 2.7.1.7
   ATP + D-Mannose -> ADP + proton + D-Mannose 6-phosphate  (cytoplasm)
   Rhea 11031; KEGG R01326; MetaNetX MNXR95795

6. Mannose-6-Phosphate Isomerase, EC 5.3.1.8
   D-Mannose 6-phosphate <-> D-Fructose 6-phosphate  (cytoplasm)
   Genes: g.3278.peg.2911 or g.3278.peg.1874
   KEGG R01819; MetaNetX MNXR101382

7. Phosphomannomutase, EC 5.4.2.8
   D-Mannose 1-phosphate <-> D-Mannose 6-phosphate  (cytoplasm)
   Genes: g.3278.peg.1690
   Rhea 11143; KEGG R01818; MetaNetX MNXR101729

8. Mannose-1-Phosphate Guanylyltransferase (GDP), EC 2.7.7.22
   GDP + proton + D-Mannose 1-phosphate -> GDP-alpha-D-mannose(2-) + hydrogenphosphate  (cytoplasm)
   Genes: g.3278.peg.1041 or g.3278.peg.2664 or g.3278.peg.2664 or g.3278.peg.1041
   Rhea 12908; KEGG R00883; MetaNetX MNXR101376

9. GDP-D-Mannose Dehydratase, EC 4.2.1.47
   GDP-alpha-D-mannose(2-) -> GDP-4-dehydro-6-deoxy-alpha-D-mannose(2-) + Water  (cytoplasm)
   Genes: g.3278.peg.2795
   Rhea 23823; KEGG R00888; MetaNetX MNXR100377

10. GDP-L-Fucose Synthase, EC 1.1.1.271
   GDP-4-dehydro-6-deoxy-alpha-D-mannose(2-) + proton + Nicotinamide adenine dinucleotide phosphate - reduced -> GDP-L-fucose(2-) + Nicotinamide adenine dinucleotide phosphate  (cytoplasm)
   Genes: g.3278.peg.2923
   Rhea 18888; KEGG R05692; MetaNetX MNXR100108

11. Alpha-galactosidase (EC 3.2.1.22)
   Water + mannotriose (beta-1,4) <-> D-Galactose + Melibiose  (cytoplasm)
   Genes: g.3278.peg.457 or g.3278.peg.191
   MetaNetX MNXR79744

12. xylose isomerase, EC 5.3.1.5
   D-glucose <-> D-Fructose  (cytoplasm)
   Genes: g.3278.peg.661 or g.3278.peg.1066
   MetaNetX MNXR93649

13. Hexokinase (D-Fructose:ATP), EC 2.7.1.1, 2.7.1.4
   ATP + D-Fructose -> ADP + D-Fructose 6-phosphate + proton  (cytoplasm)
   KEGG R00867; MetaNetX MNXR100614

Subsystem: Fructose and mannose metabolism